Organism: Selenomonas ruminantium sub lactilytica TAM6421, genome GCF_000284095.1 (Negativicutes); 4 of 12 orthologous groups of one pathway present.

- MenH, 2-succinyl-6-hydroxy-2,4-cyclohexadiene-1-carboxylate synthase (COG0596; EC 4.2.99.20): SELR_RS14490 (WP_014430898.1, 314 aa)
- MenE/FadK, O-succinylbenzoic acid-CoA ligase (COG0318; EC 6.2.1.26): SELR_RS01150 (WP_014423361.1, 496 aa), SELR_RS05010 (WP_014424118.1, 494 aa), SELR_RS16750 (WP_014431249.1, 545 aa)
- FadM, 1,4-dihydroxy-2-naphthoyl-CoA hydrolase (COG0824; EC 3.1.2.28): SELR_RS02655 (WP_014423657.1, 145 aa)
- MqnA, Chorismate dehydratase (COG1427; EC 4.2.1.151): SELR_RS01265 (WP_014423384.1, 279 aa)
Not found in this genome: MenF (COG1169), MenD (COG1165), MenC (COG1441), MenB (COG0447), MenA (COG1575), Add (COG1816), MtnN (COG0775), MqnD (COG2107)

Pathway or system: Menaquinone biosynthesis.
